EMBL GEMs Morganella psychrotolerans GCSL P101: Alternate Carbon Metabolism
Organism: Morganella psychrotolerans GCSL P101
71 reactions and 62 genes.
The model file names no subsystems; reactions are grouped by the subsystem or pathway that their identifiers have in BiGG, VMH, KEGG or MetaCyc, so a group may be only a fragment of its pathway.

1. Arabinose-5-phosphate isomerase, EC 5.3.1.13
   D-Ribulose 5-phosphate ⇌ D-Arabinose 5-phosphate  (cytosol)
   Genes: kdsD

2. Acetyl-CoA:acetoacetyl-CoA transferase, EC 2.8.3.8
   Acetoacetate + Acetyl-CoA → Acetoacetyl-CoA + Acetate  (cytosol)
   Genes: atoD and ABD043_RS15725

3. N-acetylmuramate 6-phosphate hydrolase, EC 4.2.1.126
   N-acetylmuramate 6-phosphate + H2O → N-Acetyl-D-glucosamine 6-phosphate + D-Lactate  (cytosol)
   Genes: murQ

4. N-acetylglucosamine-6-phosphate deacetylase, EC 3.5.1.25
   N-Acetyl-D-glucosamine 6-phosphate + H2O → Acetate + D-Glucosamine 6-phosphate  (cytosol)
   Genes: nagA or ABD043_RS04970

5. Glucosamine-6-phosphate deaminase, EC 3.5.99.6
   D-Glucosamine 6-phosphate + H2O → D-Fructose 6-phosphate + Ammonium  (cytosol)
   Genes: WP_067362424.1 or nagB

6. D-fructose 6-phosphate phosphatase
   D-Fructose 6-phosphate + H2O → D-Fructose + Phosphate  (cytosol)
   Genes: yidA or ABD043_RS14530

7. Hexokinase (D-fructose:ATP), EC 2.7.1.4
   ATP + D-Fructose → ADP + D-Fructose 6-phosphate + H+  (cytosol)
   Genes: mak

8. Mannose-6-phosphate isomerase, EC 5.3.1.8
   D-Mannose 6-phosphate ⇌ D-Fructose 6-phosphate  (cytosol)

9. N-acetylmannosamine 6-phosphate epimerase, EC 5.1.3.9
   N-Acetyl-D-mannosamine 6-phosphate ⇌ N-Acetyl-D-glucosamine 6-phosphate  (cytosol)

10. Alcohol dehydrogenase (methanol), EC 1.1.1.244
   Methanol + NAD+ ⇌ Formaldehyde + H+ + NADH  (cytosol)
   Genes: ABD043_RS13645

11. Alcohol dehydrogenase (glycerol), EC 1.1.1.72
   D-Glyceraldehyde + H+ + NADH ⇌ Glycerol + NAD+  (cytosol)
   Genes: ABD043_RS13830 or ABD043_RS13645

12. Glycerol kinase, EC 2.7.1.30
   ATP + Glycerol → ADP + Glycerol 3-phosphate + H+  (cytosol)
   Genes: WP_067369227.1

13. Glycerol-3-phosphate dehydrogenase (NADP), EC 1.1.1.94
   Glycerol 3-phosphate + NADP+ ⇌ Dihydroxyacetone phosphate + H+ + NADPH  (cytosol)
   Genes: gpsA

14. Tagatose-bisphosphate aldolase, EC 4.1.2.40
   D-Tagatose 1,6-biphosphate ⇌ Dihydroxyacetone phosphate + Glyceraldehyde 3-phosphate  (cytosol)
   Genes: kbaY and WP_082970664.1

15. Glycerol-3-phosphatase, EC 3.1.3.21
   Glycerol 3-phosphate + H2O → Glycerol + Phosphate  (cytosol)
   Genes: yidA or ABD043_RS02760 or ABD043_RS14530

16. Alcohol dehydrogenase (butanol), EC 1.1.1, 1.1.1.-
   NAD+ + Butanol ⇌ Butanal + H+ + NADH  (cytosol)
   Genes: ABD043_RS13645

17. L-fucose isomerase, EC 5.3.1.3
   D Arabinose ⇌ D-Ribulose  (cytosol)
   Genes: mutS

18. Acetyl-CoA:butyrate-CoA transferase, EC 2.8.3.8
   Acetyl-CoA + Butyrate (n-C4:0) → Acetate + Butanoyl-CoA  (cytosol)
   Genes: atoD and ABD043_RS15725

19. Fatty acid oxidation (Butanoyl-CoA )
   Butanoyl-CoA + FAD + H2O + NAD+ → Acetoacetyl-CoA + FADH2 + H+ + NADH  (cytosol)
   Genes: fadB and fadE

20. 3,5-cyclic-nucleotide phosphodiesterase
   H2O + Cyclic diguanosine monophosphate → H+ + 5-Phosphoguanylyl(3->5)guanosine  (cytosol)
   Genes: ABD043_RS10465 or glnG or ABD043_RS15360

21. 2,3-diaminopropionate amonnia lyase, EC 4.3.1.15
   2,3-diaminopropionate + H2O → 2 Ammonium + Pyruvate  (cytosol)
   Genes: dpaL

22. Methylisocitrate lyase, EC 4.1.3.30
   Methylisocitrate ⇌ Pyruvate + Succinate  (cytosol)
   Genes: prpB

23. Diacetylchitobiose-6-phosphate hydrolase
   Diacetylchitobiose-6-phosphate + H2O → N-Acetyl-D-glucosamine + N-Acetyl-D-glucosamine 6-phosphate  (cytosol)

24. D(-)-tartrate dehydratase, EC 4.2.1.81
   D-tartrate → H2O + Oxaloacetate  (cytosol)
   Genes: ABD043_RS13385 or WP_067368286.1

25. 2-methylcitrate synthase, EC 2.3.3.5
   H2O + Oxaloacetate + Propanoyl-CoA → 2-Methylcitrate + CoA + H+  (cytosol)
   Genes: prpC

26. 2-methylcitrate dehydratase, EC 4.2.1.79
   2-Methylcitrate → Cis-2-Methylaconitate + H2O  (cytosol)
   Genes: ABD043_RS05415

27. 2-methylisocitrate dehydratase, EC 4.2.1.99
   Cis-2-Methylaconitate + H2O ⇌ Methylisocitrate  (cytosol)
   Genes: acnA or acnB

28. Beta-fructofuranosidase, EC 3.2.1.26
   H2O + Sucrose 6-phosphate → D-Fructose + D-Glucose 6-phosphate  (cytosol)
   Genes: ABD043_RS11530 or cobU

29. Phosphoglucomutase, EC 5.4.2.5
   D-Glucose 1-phosphate ⇌ D-Glucose 6-phosphate  (cytosol)
   Genes: pgm

30. Fructose-1-phosphate kinase, EC 2.7.1.56
   ATP + D-Fructose 1-phosphate → ADP + D-Fructose 1,6-bisphosphate + H+  (cytosol)
   Genes: fruK

31. Glycerol-2-phosphate phosphatase, EC 3.1.3.19
   Glycerol 2-phosphate + H2O → Glycerol + Phosphate  (cytosol)
   Genes: suhB

32. Glycerol 2-phosphate phosphatase (periplasmic), EC 3.1.3.19
   Glycerol 2-phosphate + H2O → Glycerol + Phosphate  (periplasm)
   Genes: aphA

33. L-galactonate oxidoreductase, EC 1.1.1.
   L-Galactonate + NAD+ → H+ + NADH + D-Tagaturonate  (cytosol)

34. Glucuronate isomerase (D-galacturonate), EC 5.3.1.12
   D-Galacturonate ⇌ D-Tagaturonate  (cytosol)
   Genes: uxaC

35. Galactitol-1-phosphate dehydrogenase, EC 1.1.1.251, 1.1.1.
   Galactitol 1-phosphate + NAD+ ⇌ H+ + NADH + D-Tagatose 6-phosphate  (cytosol)

36. Phosphofructokinase, EC 2.7.1.56
   ATP + D-Tagatose 6-phosphate → ADP + H+ + D-Tagatose 1,6-biphosphate  (cytosol)
   Genes: fruK or pfkA or (kbaY and WP_082970664.1)

37. Gluconokinase, EC 2.7.1.12
   ATP + D-Gluconate → 6-Phospho-D-gluconate + ADP + H+  (cytosol)
   Genes: gntK

38. Glucuronate isomerase (D-glucuronate), EC 5.3.1.12
   D-Glucuronate ⇌ D-Fructuronate  (cytosol)
   Genes: uxaC

39. Mannonate oxidoreductase, EC 1.1.1.57
   D-Mannonate + NAD+ ⇌ D-Fructuronate + H+ + NADH  (cytosol)
   Genes: ABD043_RS15760

40. Hydroxypyruvate reductase (NADH), EC 1.1.1.81
   H+ + Hydroxypyruvate + NADH → (R)-Glycerate + NAD+  (cytosol)
   Genes: ghrA or ghrB

41. Hydroxypyruvate reductase (NADPH), EC 1.1.1.81
   H+ + Hydroxypyruvate + NADPH → (R)-Glycerate + NADP+  (cytosol)
   Genes: ghrA or ghrB

42. Acetyl-CoA:hexanoate-CoA transferase, EC 2.8.3.8
   Acetyl-CoA + Hexanoate (n-C6:0) → Acetate + Hexanoyl-CoA (n-C6:0CoA)  (cytosol)
   Genes: atoD and ABD043_RS15725

43. Ketoinositol reductase
   Myo-Inositol + NADP+ ⇌ H+ + NADPH + 2-Inosose  (cytosol)
   Genes: ABD043_RS03670

44. Lactaldehyde dehydrogenase, EC 1.2.1.22
   H2O + L-Lactaldehyde + NAD+ → 2 H+ + L-Lactate + NADH  (cytosol)
   Genes: adhE or ABD043_RS13830

45. Mannose 6-phosphate phosphatase
   H2O + D-Mannose 6-phosphate → D-Mannose + Phosphate  (cytosol)
   Genes: yidA or ABD043_RS14530

46. D-mannonate hydrolyase, EC 4.2.1.8
   D-Mannonate → 2-Dehydro-3-deoxy-D-gluconate + H2O  (cytosol)
   Genes: uxuA

47. 2-dehydro-3-deoxygluconokinase, EC 2.7.1.45
   2-Dehydro-3-deoxy-D-gluconate + ATP → 2-Dehydro-3-deoxy-D-gluconate 6-phosphate + ADP + H+  (cytosol)
   Genes: ABD043_RS15750

48. 2-Oxobutanoate formate lyase, EC 2.3.1.54
   2-Oxobutanoate + CoA → Formate + Propanoyl-CoA  (cytosol)
   Genes: grcA or (pflB and pflA) or (grcA and pflB and pflA)

49. Phosphate acetyltransferase, EC 2.3.1.8
   Phosphate + Propanoyl-CoA → CoA + Propanoyl phosphate  (cytosol)
   Genes: pta

50. Propionate kinase, EC 2.7.2.15
   ADP + Propanoyl phosphate ⇌ ATP + Propionate (n-C3:0)  (cytosol)

51. Phenylacetate-CoA ligase, EC 6.2.1.30
   ATP + CoA + Phenylacetic acid → AMP + Phenylacetyl-CoA + Diphosphate  (cytosol)
   Genes: ABD043_RS13015

52. Phosphoglycolate phosphatase, EC 3.1.3.18
   2-Phosphoglycolate + H2O → Glycolate + Phosphate  (cytosol)
   Genes: hxpB or ABD043_RS15905

53. Phosphopentomutase, EC 5.4.2, 5.4.2.2, 5.4.2.7
   Alpha-D-Ribose 1-phosphate ⇌ Alpha-D-Ribose 5-phosphate  (cytosol)
   Genes: deoB

54. Ribose 5-phosphate phosphatase
   H2O + Alpha-D-Ribose 5-phosphate → Phosphate + D-Ribose  (cytosol)
   Genes: yidA or ABD043_RS14530

55. Ribokinase, EC 2.7.1.15
   ATP + D-Ribose → ADP + H+ + Alpha-D-Ribose 5-phosphate  (cytosol)

56. Phosphopentomutase 2 (deoxyribose), EC 5.4.2.7
   2-Deoxy-D-ribose 1-phosphate ⇌ 2-Deoxy-D-ribose 5-phosphate  (cytosol)
   Genes: deoB

57. Deoxyribose-phosphate aldolase, EC 4.1.2.4
   2-Deoxy-D-ribose 5-phosphate → Acetaldehyde + Glyceraldehyde 3-phosphate  (cytosol)
   Genes: deoC

58. Ribose 5-phosphate phosphatase
   H2O + Alpha-D-Ribose 5-phosphate → Phosphate + D-Ribose  (periplasm)
   Genes: aphA

59. Sucrose hydrolyzing enzyme, EC 3.2.1.48
   H2O + Sucrose → D-Fructose + D-Glucose  (cytosol)
   Genes: ABD043_RS11530 or cobU

60. Taurine dioxygenase, EC 1.14.11.17
   2-Oxoglutarate + O2 + Taurine → Aminoacetaldehyde + CO2 + H+ + Sulfite + Succinate  (cytosol)
   Genes: tauD

61. Alpha,alpha-trehalase (periplasm), EC 3.2.1.28
   H2O + Trehalose → 2 D-Glucose  (periplasm)

62. UDP-N-acetyl-D-galactosamine pyrophosphohydrolase (periplasm), EC 3.6.1.45
   H2O + UDP-N-acetyl-D-galactosamine → N-Acetyl-D-galactosamine 1-phosphate + 2 H+ + UMP  (periplasm)
   Genes: ushA

63. N-acetyl-D-galactosamine 1-phosphatase (periplasm), EC 3.1.3.10
   N-Acetyl-D-galactosamine 1-phosphate + H2O → N-Acetyl-D-galactosamine + Phosphate  (periplasm)

64. UDP-N-acetyl-D-glucosamine pyrophosphohydrolase (periplasm), EC 3.6.1.45
   H2O + UDP-N-acetyl-D-glucosamine → N-Acetyl-D-glucosamine 1-phosphate + 2 H+ + UMP  (periplasm)
   Genes: ushA

65. UDPglucose 4-epimerase, EC 5.1.3.2
   UDPglucose ⇌ UDPgalactose  (cytosol)
   Genes: ABD043_RS13005

66. UDPgalactose pyrophosphohydrolase, EC 3.6.1.45
   H2O + UDPgalactose → Alpha-D-Galactose 1-phosphate + 2 H+ + UMP  (periplasm)
   Genes: ushA

67. D-galactose 1-phosphatase, EC 3.1.3.94
   Alpha-D-Galactose 1-phosphate + H2O → D-Galactose + Phosphate  (periplasm)
   Genes: agp

68. UDPglucose pyrophosphohydrolase, EC 3.6.1.9
   H2O + UDPglucose → D-Glucose 1-phosphate + 2 H+ + UMP  (periplasm)
   Genes: ushA

69. UDP-D-glucuronate pyrophosphohydrolase (periplasm)
   H2O + UDP-D-glucuronate → D-Glucuronate 1-phosphate + 2 H+ + UMP  (periplasm)
   Genes: ushA

70. Xylose isomerase, EC 5.3.1.5
   D-Xylose ⇌ D-Xylulose  (cytosol)

71. Xylulokinase, EC 2.7.1.17
   ATP + D-Xylulose → ADP + H+ + D-Xylulose 5-phosphate  (cytosol)
   Genes: xylB

Genes: kdsD, atoD, ABD043_RS15725, murQ, nagA, ABD043_RS04970, ABD043_RS13645, ABD043_RS13830, mutS, ABD043_RS10465, glnG, ABD043_RS15360, dpaL, ABD043_RS15750, deoC, ABD043_RS13385, WP_067368286.1, yidA, ABD043_RS14530, fadB, fadE, ABD043_RS11530, cobU, fruK, suhB, aphA, gpsA, ABD043_RS02760, WP_067362424.1, nagB, agp, WP_067369227.1, gntK, uxaC, mak, ghrA, ghrB, ABD043_RS03670, adhE, ABD043_RS15760, ABD043_RS05415, prpB, prpC, acnA, acnB, uxuA, grcA, pflB, pflA, ABD043_RS13015, pfkA, kbaY, WP_082970664.1, hxpB, ABD043_RS15905, pgm, deoB, pta, tauD, ushA, ABD043_RS13005, xylB